Generation of precursor metabolites and energy

Organism: Quercus lobata
Source: Plant Reactome R-QLO-2961031; GO: generation of precursor metabolites and energy (GO:0006091)

Inferred computationally, by protein orthology, from the curated rice pathway; names of forms and residue numbers follow that pathway's proteins.

Part of: Metabolism and regulation
Contains the pathways:
- Mitochondrial pyruvate metabolism
- TCA cycle (plant)

Members (sub-pathways included) (21): FUM1, IDH-V, LOC115950963, LOC115955350, LOC115956030, LOC115959712, LOC115963619, LOC115967574, LOC115973402, LOC115987417, LOC115988021, LOC115994392, MTLPD1, NAD-ME2, QL04p025913, QL07p018008, QL08p009377, QL09p040223, QL11p053968, SDH1-1, SDH2-2